# RNA processing > pre-mRNA splicing > U6-associated LSm accessory ribonucleoprotein complex > component LSm1

Organism: Schrenkiella parvula
Source: MapMan bin assignment (PLAZA 5.0)

Genes assigned to this bin (2):
- Sp3g12340
- Sp1g17040

Identifier: 16.2.3.1
Parent bin: RNA processing > pre-mRNA splicing > U6-associated LSm accessory ribonucleoprotein complex
